Pathway: Quorum sensing - Clostridium scatologenes
KEGG pathway csq02024
Organism: Clostridium scatologenes (Prokaryotes > Bacteria > Clostridia > Clostridium)
Projected from a reference pathway through KEGG orthologs, so not all of it need apply to this organism.
Class: Cellular Processes > Cellular community - prokaryotes

[Interactions and regulation (reference wiring, genes placed by orthology)]
CSCA_2945 [agrD]/CSCA_2180 [agrD] is linked to CSCA_2154 [agrC] via AIP-1/AIP-2/AIP-3.
CSCA_2154 [agrC] activates CSCA_2155 [agrA] by phosphorylation.
CSCA_2155 [agrA] induces expression of CSCA_2155 [agrA], CSCA_2154 [agrC], CSCA_2945 [agrD]/CSCA_2180 [agrD] and CSCA_2946 [agrB] group (CSCA_2946 [agrB], CSCA_2179 [agrB], CSCA_2236 [agrB], CSCA_2291 [agrB]).
Oxygen activates CSCA_2618 [ciaH]/CSCA_1823 [ciaH].
CSCA_2618 [ciaH]/CSCA_1823 [ciaH] activates CSCA_2619 [ciaR] by phosphorylation.
CSCA_1545 [luxS] is linked to R-THMF (relation type not given).
CSCA_2946 [agrB] group is linked to CSCA_2154 [agrC] via GBAP.
CSCA_1564 [nisK] group (CSCA_1564 [nisK], CSCA_1504 [nisK], CSCA_1002 [nisK], CSCA_1283 [nisK]) activates CSCA_1505 [nisR]/CSCA_1003 [nisR]/CSCA_1569 [nisR] by phosphorylation.
CSCA_1505 [nisR]/CSCA_1003 [nisR]/CSCA_1569 [nisR] induces expression of CSCA_1564 [nisK] group, CSCA_1505 [nisR]/CSCA_1003 [nisR]/CSCA_1569 [nisR], CSCA_4153 [nisI], CSCA_1006 [nisF]/CSCA_1508 [nisF], CSCA_1507 [nisE]/CSCA_1005 [nisE] and CSCA_1004 [nisG]/CSCA_1506 [nisG].

[Genes]
CSCA_1545: S-ribosylhomocysteinase LuxS [K07173; EC 4.4.1.21]
CSCA_1451: RNA chaperone Hfq [K03666]
CSCA_1260: anthranilate synthase component I [K01657; EC 4.1.3.27]
CSCA_1261: glutamine amidotransferase of anthranilate synthase [K01658; EC 4.1.3.27]
CSCA_1142: extracellular solute-binding family protein [K02055]
CSCA_2081: ABC transporter substrate-binding protein [K02055]
CSCA_1144: binding-protein-dependent transport systems inner membrane component [K02053]
CSCA_2083: binding-protein-dependent transport systems inner membrane component [K02053]
CSCA_1143: binding-protein-dependent transport systems inner membrane component [K02054]
CSCA_2084: ABC transporter, permease protein [K02054]
CSCA_2082: ABC-type spermidine/putrescine transport systems, ATPase components [K02052]
CSCA_1145: ABC transporter related protein [K02052]
CSCA_1553: Extracellular ligand-binding receptor [K01999]
CSCA_3627: AMP-binding enzyme [K01897; EC 6.2.1.3]
CSCA_2195: transcriptional regulator, Crp/Fnr family [K10914]
CSCA_2744: transcriptional regulator, Crp/Fnr family [K10914]
CSCA_3477: riboflavin biosynthesis protein RibD [K11752; EC 3.5.4.26, 1.1.1.193]
CSCA_4181: protein of unknown function DUF606 [K09936]
CSCA_4444: hypothetical protein [K09936]
CSCA_0426: protein of unknown function DUF606 [K09936]
CSCA_2945: hypothetical protein [K07800]
CSCA_2180: hypothetical protein [K07800]
CSCA_2946: Accessory gene regulator B [K07813]
CSCA_2179: accessory gene regulator B [K07813]
CSCA_2236: AgrB-like protein [K07813]
CSCA_2291: Accessory gene regulator B [K07813]
CSCA_2154: sensor histidine kinase-like protein [K07706; EC 2.7.13.3]
CSCA_2155: two component transcriptional regulator, LytTR family [K07707]
CSCA_2618: sensor histidine kinase [K14982; EC 2.7.13.3]
CSCA_1823: histidine kinase [K14982; EC 2.7.13.3]
CSCA_2619: two-component response regulator [K14983]
CSCA_1598: hypothetical protein [K15580]
CSCA_4743: 4-phytase [K15580]
CSCA_4617: extracellular solute-binding protein family 5 [K15580]
CSCA_1597: peptide ABC transporter permease [K15581]
CSCA_1596: oligopeptide/dipeptide ABC transporter, permease protein [K15582]
CSCA_1595: oligopeptide/dipeptide ABC transporter, ATP-binding protein [K15583]
CSCA_1594: peptide ABC transporter ATPase [K10823]
CSCA_0516: peptide ABC transporter periplasmic protein [K02035]
CSCA_0522: ABC-type dipeptide transport system, periplasmic component [K02035]
CSCA_1011: methyl-accepting chemotaxis sensory transducer [K02035]
CSCA_0533: extracellular solute-binding protein family 5 [K02035]
CSCA_0514: binding-protein-dependent transport systems inner membrane component [K02033]
CSCA_0520: glutathione ABC transporter, permease protein GsiC [K02033]
CSCA_0534: binding-protein-dependent transport systems inner membrane component [K02033]
CSCA_0515: peptide ABC transporter permease [K02034]
CSCA_0521: peptide ABC transporter permease [K02034]
CSCA_0535: binding-protein-dependent transport systems inner membrane component [K02034]
CSCA_0537: ABC transporter related protein [K02031]
CSCA_0517: ABC transporter related protein [K02031]
CSCA_0523: ABC-type dipeptide/oligopeptide/nickel transport system, ATPase component [K02031]
CSCA_0524: ABC-type dipeptide/oligopeptide/nickel transport system, ATPase component [K02032]
CSCA_5045: 60 kDa inner membrane insertion protein [K03217]
CSCA_4128: 60 kDa inner membrane insertion protein [K03217]
CSCA_4272: preprotein translocase, SecE subunit [K03073]
CSCA_3823: preprotein translocase, SecG subunit [K03075]
CSCA_4306: preprotein translocase, SecY subunit [K03076]
CSCA_4859: preprotein translocase, YajC subunit [K03210]
CSCA_3897: preprotein translocase, SecA subunit [K03070; EC 7.4.2.8]
CSCA_2810: signal recognition particle-docking protein FtsY [K03110]
CSCA_2808: signal recognition particle protein [K03106; EC 3.6.5.4]
CSCA_3058: sporulation transcriptional activator Spo0A [K07699]
CSCA_1331: phospholipase C zinc-binding protein [K01114; EC 3.1.4.3]
CSCA_1564: histidine kinase [K20487; EC 2.7.13.3]
CSCA_1504: histidine kinase [K20487; EC 2.7.13.3]
CSCA_1002: putative subtilin biosynthesis sensor protein SpaK [K20487; EC 2.7.13.3]
CSCA_1283: ATPase, histidine kinase-, DNA gyrase B-, and HSP90-like domain protein [K20487; EC 2.7.13.3]
CSCA_1505: two component transcriptional regulator, winged helix family [K20488]
CSCA_1003: two component transcriptional regulator, winged helix family [K20488]
CSCA_1569: two component transcriptional regulator, winged helix family [K20488]
CSCA_4153: hypothetical protein [K20489]
CSCA_1006: ABC transporter related protein [K20490]
CSCA_1508: ABC transporter related protein [K20490]
CSCA_1507: antibiotic ABC transporter, permease protein [K20491]
CSCA_1005: SpaE [K20491]
CSCA_1004: bacteriocin ABC transporter, permease protein subunit, putative [K20492]
CSCA_1506: antibiotic ABC transporter, permease protein [K20492]
